Organism: Mycobacterium nonchromogenicum. Proteins placed by automatic annotation (unreviewed entries).

Sub-pathway: UDP-N-acetyl-alpha-D-glucosamine from N-acetyl-alpha-D-glucosamine 1-phosphate
Step 1 of 1: UDP-N-acetylglucosamine diphosphorylase (EC 2.7.7.23); glucosamine-1-phosphate N-acetyltransferase (EC 2.3.1.157). Genes: glmU (AWC18_00460, A0A1X1ZLB1)
  N-acetyl-alpha-D-glucosamine 1-phosphate + UTP + H(+) = UDP-N-acetyl-alpha-D-glucosamine + diphosphate [RHEA:13509]
  alpha-D-glucosamine 1-phosphate + acetyl-CoA = N-acetyl-alpha-D-glucosamine 1-phosphate + CoA + H(+) [RHEA:13725]

Pathway: UDP-N-acetyl-alpha-D-glucosamine biosynthesis (nucleotide-sugar biosynthesis) in Mycobacterium nonchromogenicum.
